A KEGG organism pathway
Organism: Oceanobacillus oncorhynchi (Prokaryotes > Bacteria > Bacilli > Oceanobacillus)
Derived from the reference map by orthology, which does not show that the pathway is active here.

Reactions:
- 1D-myo-Inositol 3-phosphate => myo-Inositol. 1D-myo-Inositol 3-phosphate + H2O <=> myo-Inositol + Orthophosphate (R01187, EC 3.1.3.25). Catalysed by myo-inositol-1(or 4)-monophosphatase: NP440_15500, NP440_03545.
- Inositol 1-phosphate => myo-Inositol. Inositol 1-phosphate + H2O <=> myo-Inositol + Orthophosphate (R01185, EC 3.1.3.25). Catalysed by myo-inositol-1(or 4)-monophosphatase: NP440_15500, NP440_03545.
- myo-Inositol <=> 2,4,6/3,5-Pentahydroxycyclohexanone. myo-Inositol + NAD+ <=> 2,4,6/3,5-Pentahydroxycyclohexanone + NADH + H+ (R01183, EC 1.1.1.18). Catalysed by myo-inositol 2-dehydrogenase / D-chiro-inositol 1-dehydrogenase: iolG (NP440_03675), NP440_03725, iolG (NP440_03735), NP440_03780, NP440_03815.
- 2,4,6/3,5-Pentahydroxycyclohexanone <=> 3D-3,5/4-Trihydroxycyclohexane-1,2-dione. 2,4,6/3,5-Pentahydroxycyclohexanone <=> 3D-3,5/4-Trihydroxycyclohexane-1,2-dione + H2O (R02782, EC 4.2.1.44). Catalysed by inosose dehydratase: iolE (NP440_03650), iolE (NP440_03745).
- 3D-3,5/4-Trihydroxycyclohexane-1,2-dione => 5-Deoxy-D-glucuronate. 3D-3,5/4-Trihydroxycyclohexane-1,2-dione + H2O <=> 5-Deoxy-D-glucuronate (R08603, EC 3.7.1.22). Catalysed by 3D-(3,5/4)-trihydroxycyclohexane-1,2-dione acylhydrolase (decyclizing): iolD (NP440_03640), iolD (NP440_03750).
- 5-Deoxy-D-glucuronate <=> 2-Deoxy-5-keto-D-gluconic acid (R08503, EC 5.3.1.30). Catalysed by 5-deoxy-glucuronate isomerase: iolB (NP440_03645), iolB (NP440_03760).
- 2-Deoxy-5-keto-D-gluconic acid => 2-Deoxy-5-keto-D-gluconic acid 6-phosphate. 2-Deoxy-5-keto-D-gluconic acid + ATP <=> 2-Deoxy-5-keto-D-gluconic acid 6-phosphate + ADP (R05661, EC 2.7.1.92). Catalysed by 5-dehydro-2-deoxygluconokinase: iolC (NP440_03755).
- 2-Deoxy-5-keto-D-gluconic acid 6-phosphate => Glycerone phosphate + 3-Oxopropanoate. 2-Deoxy-5-keto-D-gluconic acid 6-phosphate <=> 3-Oxopropanoate + Glycerone phosphate (R05378, EC 4.1.2.29). Catalysed by 6-phospho-5-dehydro-2-deoxy-D-gluconate aldolase: fba (NP440_03740).
- 3-Oxopropanoate => Acetyl-CoA. 3-Oxopropanoate + CoA + NAD+ <=> Acetyl-CoA + CO2 + NADH + H+ (R00705, EC 1.2.1.18, 1.2.1.27). Catalysed by malonate-semialdehyde dehydrogenase (acetylating) / methylmalonate-semialdehyde dehydrogenase: NP440_09710, NP440_09740, NP440_02335, NP440_03765, NP440_05065.
- 3-Oxopropanoate => Acetyl-CoA. 3-Oxopropanoate + CoA + NADP+ <=> Acetyl-CoA + CO2 + NADPH + H+ (R00706, EC 1.2.1.18). Catalysed by malonate-semialdehyde dehydrogenase (acetylating) / methylmalonate-semialdehyde dehydrogenase: NP440_09710, NP440_09740, NP440_02335, NP440_03765, NP440_05065.
- Glycerone phosphate => D-Glyceraldehyde 3-phosphate. D-Glyceraldehyde 3-phosphate <=> Glycerone phosphate (R01015, EC 5.3.1.1). Catalysed by triosephosphate isomerase (TIM): tpiA (NP440_17515), tpiA (NP440_01430).
- myo-Inositol 4-phosphate => myo-Inositol. myo-Inositol 4-phosphate + H2O <=> myo-Inositol + Orthophosphate (R01186, EC 3.1.3.25). Catalysed by myo-inositol-1(or 4)-monophosphatase: NP440_15500, NP440_03545.
- 1D-chiro-Inositol <=> 1-Keto-D-chiro-inositol. 1D-chiro-Inositol + NAD+ <=> 1-Keto-D-chiro-inositol + NADH + H+ (R09951, EC 1.1.1.369). Catalysed by myo-inositol 2-dehydrogenase / D-chiro-inositol 1-dehydrogenase: iolG, NP440_03725, NP440_03780, NP440_03815.
- scyllo-Inositol <=> 2,4,6/3,5-Pentahydroxycyclohexanone. scyllo-Inositol + NAD+ <=> 2,4,6/3,5-Pentahydroxycyclohexanone + NADH + H+ (R09953, EC 1.1.1.370). Catalysed by scyllo-inositol 2-dehydrogenase (NAD+): NP440_03655.
- scyllo-Inositol <=> 2,4,6/3,5-Pentahydroxycyclohexanone. scyllo-Inositol + NADP+ <=> 2,4,6/3,5-Pentahydroxycyclohexanone + NADPH + H+ (R09954, EC 1.1.1.-). Catalysed by scyllo-inositol 2-dehydrogenase (NADP+): NP440_18580.

Name of this pathway: Inositol phosphate metabolism - Oceanobacillus oncorhynchi
KEGG pathway oon00562
Class: Metabolism > Carbohydrate metabolism
